Organism: Cereibacter ovatus. Proteins placed by automatic annotation (unreviewed entries).

Sub-pathway: 4-methyl-5-(2-phosphoethyl)-thiazole from 5-(2-hydroxyethyl)-4-methylthiazole
Step 1 of 1: hydroxyethylthiazole kinase (EC 2.7.1.50). Genes: thiM (SAMN05878503_102305, A0A285CMQ8)
  5-(2-hydroxyethyl)-4-methylthiazole + ATP = 4-methyl-5-(2-phosphooxyethyl)-thiazole + ADP + H(+) [RHEA:24212]

Sub-pathway: thiamine phosphate from 4-amino-2-methyl-5-diphosphomethylpyrimidine and 4-methyl-5-(2-phosphoethyl)-thiazole
Step 1 of 1: thiamine phosphate synthase (EC 2.5.1.3). Genes: thiE (SAMN05878503_102306, A0A285CP50)
  4-methyl-5-(2-phosphooxyethyl)-thiazole + 4-amino-2-methyl-5-(diphosphooxymethyl)pyrimidine + H(+) = thiamine phosphate + diphosphate [RHEA:22328]
  2-[(2R,5Z)-2-carboxy-4-methylthiazol-5(2H)-ylidene]ethyl phosphate + 4-amino-2-methyl-5-(diphosphooxymethyl)pyrimidine + 2 H(+) = thiamine phosphate + CO2 + diphosphate [RHEA:47844]
  2-(2-carboxy-4-methylthiazol-5-yl)ethyl phosphate + 4-amino-2-methyl-5-(diphosphooxymethyl)pyrimidine + 2 H(+) = thiamine phosphate + CO2 + diphosphate [RHEA:47848]

Not placed at a step:
Other members. Genes: SAMN05878503_102307 (A0A285CP58)

Pathway: thiamine diphosphate biosynthesis (cofactor biosynthesis) in Cereibacter ovatus.
